Cell wall organisation > cell wall proteins > hydroxyproline-rich glycoprotein activities > arabinogalactan-protein activities > Fasciclin-type arabinogalactan protein (FLA)
Beta vulgaris, MapMan bin assignment (PLAZA 5.0)

Identifier: 21.4.1.1.3
Parent bin: Cell wall organisation > cell wall proteins > hydroxyproline-rich glycoprotein activities > arabinogalactan-protein activities

Genes assigned to this bin (11):
EL10Ac9g20833, EL10Ac3g05656, EL10Ac7g16014, EL10Ac7g16536, EL10Ac9g22674, EL10Ac6g14255, EL10Ac5g11819, EL10Ac2g03724, EL10Ac1g00936, EL10Ac7g16267, EL10Ac4g07566
